A KEGG organism pathway
Organism: Bombus huntii (Hunt bumble bee) (Eukaryotes > Animals > Insects > Hymenoptera)
Projected from a reference pathway through KEGG orthologs, so not all of it need apply to this organism.

## Reactions
* Lactosylceramide => Globotriaosylceramide. UDP-D-galactose + Lactosylceramide <=> UDP + Globotriaosylceramide (R05960, EC 2.4.1.228). Catalysed by lactosylceramide 4-alpha-galactosyltransferase: 126865284.
* Globoside => Globotriaosylceramide. H2O + Globoside <=> N-Acetyl-D-galactosamine + Globotriaosylceramide (R05963, EC 3.2.1.52). Catalysed by hexosaminidase: 126865596, Hexo1 (126865906).
* Galactosylgloboside => Globo-H. GDP-L-fucose + Galactosylgloboside <=> GDP + Globo-H (R05968, EC 2.4.1.69). Catalysed by galactoside 2-L-fucosyltransferase 1/2: 126870552.
* Forssman antigen => Globoside. H2O + Forssman antigen <=> N-Acetyl-D-galactosamine + Globoside (R05966, EC 3.2.1.49). Catalysed by alpha-N-acetylgalactosaminidase: 126870876.
* Globoside => IV4-alpha-Gal-Gb4Cer. UDP-D-galactose + Globoside <=> UDP + IV4-alpha-Gal-Gb4Cer (R11376, EC 2.4.1.228). Catalysed by lactosylceramide 4-alpha-galactosyltransferase: 126865284.
* NORint => NOR2 antigen. UDP-D-galactose + NORint <=> UDP + NOR2 antigen (R11377, EC 2.4.1.228). Catalysed by lactosylceramide 4-alpha-galactosyltransferase: 126865284.

Name of this pathway: Glycosphingolipid biosynthesis - globo and isoglobo series - Bombus huntii (Hunt bumble bee)
KEGG pathway bhun00603
Class: Metabolism > Glycan biosynthesis and metabolism
